Organism: Drosophila yakuba. Proteins placed by automatic annotation (unreviewed entries).

Member: dihydropyrimidine dehydrogenase (NADP(+)) (EC 1.3.1.2). Genes: Dyak\GE17405 (Dyak_GE17405, B4PZV8)
  5,6-dihydrouracil + NADP(+) = uracil + NADPH + H(+) [RHEA:18093]

Pathway: beta-alanine biosynthesis (amino-acid biosynthesis) in Drosophila yakuba.
